L-lysine degradation via saccharopine pathway in Deinococcus peraridilitoris DSM 19664

Class: Amino-acid degradation. Proteins placed by automatic annotation (unreviewed entries).

Sub-pathway: glutaryl-CoA from L-lysine
Step 6 of 6: dihydrolipoyllysine-residue succinyltransferase (EC 2.3.1.61). Genes: Deipe_0914 (K9ZXU2)
  N(6)-[(R)-dihydrolipoyl]-L-lysyl-[protein] + succinyl-CoA = N(6)-[(R)-S(8)-succinyldihydrolipoyl]-L-lysyl-[protein] + CoA [RHEA:15213]
